# Protein homeostasis > ubiquitin-proteasome system > 26S proteasome > 20S core particle > beta-type components

Organism: Vaccinium macrocarpon
Source: MapMan bin assignment (PLAZA 5.0)

Protein homeostasis > ubiquitin-proteasome system > 26S proteasome > 20S core particle > beta-type components > component beta type-1 (1):
vmacro15777

Protein homeostasis > ubiquitin-proteasome system > 26S proteasome > 20S core particle > beta-type components > component beta type-2 (2):
vmacro04664, vmacro16167

Protein homeostasis > ubiquitin-proteasome system > 26S proteasome > 20S core particle > beta-type components > component beta type-3 (1):
vmacro00850

Protein homeostasis > ubiquitin-proteasome system > 26S proteasome > 20S core particle > beta-type components > component beta type-5 (2):
- vmacro01074
- vmacro20451

Protein homeostasis > ubiquitin-proteasome system > 26S proteasome > 20S core particle > beta-type components > component beta type-6 (2):
vmacro21007 vmacro13398

Protein homeostasis > ubiquitin-proteasome system > 26S proteasome > 20S core particle > beta-type components > component beta type-7 (2):
vmacro14454 vmacro03177

Identifier: 19.2.5.1.2
Parent bin: Protein homeostasis > ubiquitin-proteasome system > 26S proteasome > 20S core particle
Child terms with annotated genes: Protein homeostasis > ubiquitin-proteasome system > 26S proteasome > 20S core particle > beta-type components > component beta type-1 (1); Protein homeostasis > ubiquitin-proteasome system > 26S proteasome > 20S core particle > beta-type components > component beta type-2 (2); Protein homeostasis > ubiquitin-proteasome system > 26S proteasome > 20S core particle > beta-type components > component beta type-3 (1); Protein homeostasis > ubiquitin-proteasome system > 26S proteasome > 20S core particle > beta-type components > component beta type-5 (2); Protein homeostasis > ubiquitin-proteasome system > 26S proteasome > 20S core particle > beta-type components > component beta type-6 (2); Protein homeostasis > ubiquitin-proteasome system > 26S proteasome > 20S core particle > beta-type components > component beta type-7 (2)
